One subsystem of EMBL GEMs Dehalogenimonas formicexedens NSZ 14, a genome-scale metabolic model of Dehalogenimonas formicexedens NSZ 14: 4 reactions and 2 genes.
The model file names no subsystems; reactions are grouped by the subsystem or pathway that their identifiers have in BiGG, VMH, KEGG or MetaCyc, so a group may be only a fragment of its pathway.

reaction | equation | compartment | EC | gene rule | PMID
Acetyl-CoA synthetase | Acetate + ATP + CoA -> Acetyl-CoA + AMP + Diphosphate | cytosol | 6.2.1.1 | WP_076004194.1 | -
Succinyl-CoA:acetate CoA transferase | Acetate + Succinyl-CoA <-> Acetyl-CoA + Succinate | cytosol | 2.8.3.18 | - | -
Oxaloacetate decarboxylase | H+ + Oxaloacetate -> CO2 + Pyruvate | cytosol | 4.1.1.3 | WP_076004257.1 | -
Pyruvate Oxidase (2) | H+ + H2O + 1.5 O2 + Phosphate + Pyruvate -> Acetyl phosphate + CO2 + 2 Hydrogen peroxide | cytosol | - | - | -

Subsystem: Pyruvate metabolism